Organism: Quercus lobata
Source: MapMan bin assignment (PLAZA 5.0)

Genes assigned to this bin (2):
- LOC115953975 (Ribosomal protein S5 family protein)
- LOC115968921 (40S ribosomal protein S2-3-like)

MapMan bin: Protein biosynthesis > ribosome biogenesis > small ribosomal subunit (SSU) > SSU proteome > component RPS2
Identifier: 17.1.3.1.2
Parent bin: Protein biosynthesis > ribosome biogenesis > small ribosomal subunit (SSU) > SSU proteome
